# Tyrosine metabolism - Prevotella fusca
KEGG pathway pfus00350
Organism: Prevotella fusca (Prokaryotes > Bacteria > Bacteroidota > Prevotella)
Projected from a reference pathway through KEGG orthologs, so not all of it need apply to this organism.
Class: Metabolism > Amino acid metabolism

Reactions:
L-Tyrosine <=> 3-(4-Hydroxyphenyl)pyruvate. L-Tyrosine + 2-Oxoglutarate <=> 3-(4-Hydroxyphenyl)pyruvate + L-Glutamate (R00734, EC 2.6.1.1, 2.6.1.9). Catalysed by aspartate aminotransferase: ADJ77_04310, ADJ77_09185; histidinol-phosphate aminotransferase: ADJ77_09170.
